Thhalv10009734m.g targets
Eutrema salsugineum, PlantRegMap

Method: promoter scan with the factor's binding motif, no further support

Genes with the motif in their promoter (1066):
Thhalv10015592m.g Thhalv10008908m.g Thhalv10017441m.g Thhalv10017578m.g Thhalv10022727m.g Thhalv10029076m.g Thhalv10022481m.g Thhalv10008732m.g Thhalv10009419m.g Thhalv10020487m.g Thhalv10007014m.g Thhalv10012261m.g Thhalv10027582m.g Thhalv10026840m.g Thhalv10029013m.g Thhalv10006765m.g Thhalv10015922m.g Thhalv10025479m.g Thhalv10017896m.g Thhalv10024257m.g Thhalv10008182m.g Thhalv10028306m.g Thhalv10005415m.g Thhalv10017866m.g Thhalv10003189m.g
Thhalv10012457m.g Thhalv10002996m.g Thhalv10002425m.g Thhalv10009002m.g Thhalv10006572m.g Thhalv10007669m.g Thhalv10013804m.g Thhalv10024312m.g Thhalv10013087m.g Thhalv10015189m.g Thhalv10012342m.g Thhalv10022073m.g Thhalv10018357m.g Thhalv10014406m.g Thhalv10000005m.g Thhalv10025547m.g Thhalv10020966m.g Thhalv10002964m.g Thhalv10027601m.g Thhalv10026772m.g Thhalv10029181m.g Thhalv10021330m.g Thhalv10002586m.g Thhalv10023566m.g Thhalv10015413m.g
Thhalv10023501m.g Thhalv10026604m.g Thhalv10017183m.g Thhalv10021241m.g Thhalv10014005m.g Thhalv10019775m.g Thhalv10006845m.g Thhalv10023947m.g Thhalv10023128m.g Thhalv10013375m.g Thhalv10015327m.g Thhalv10003936m.g Thhalv10020510m.g Thhalv10028861m.g Thhalv10001204m.g Thhalv10024358m.g Thhalv10008391m.g Thhalv10029366m.g Thhalv10007339m.g Thhalv10023878m.g Thhalv10017315m.g Thhalv10018706m.g Thhalv10018582m.g Thhalv10002598m.g Thhalv10007004m.g
Thhalv10025455m.g Thhalv10013921m.g Thhalv10021360m.g Thhalv10011192m.g Thhalv10002909m.g Thhalv10001900m.g Thhalv10024553m.g Thhalv10001019m.g Thhalv10027784m.g Thhalv10023230m.g Thhalv10000330m.g Thhalv10011352m.g Thhalv10001408m.g Thhalv10004511m.g Thhalv10007844m.g Thhalv10028973m.g Thhalv10001365m.g Thhalv10019268m.g Thhalv10013634m.g Thhalv10001734m.g Thhalv10018054m.g Thhalv10013727m.g Thhalv10029493m.g Thhalv10006416m.g Thhalv10015216m.g
Thhalv10014772m.g Thhalv10026087m.g Thhalv10008214m.g Thhalv10021724m.g Thhalv10012854m.g Thhalv10009167m.g Thhalv10028210m.g Thhalv10003799m.g Thhalv10005997m.g Thhalv10001709m.g Thhalv10008005m.g Thhalv10014929m.g Thhalv10017764m.g Thhalv10000953m.g Thhalv10010261m.g Thhalv10023252m.g Thhalv10010236m.g Thhalv10004972m.g Thhalv10024996m.g Thhalv10025226m.g Thhalv10018910m.g Thhalv10027732m.g Thhalv10025436m.g Thhalv10012698m.g Thhalv10000382m.g
Thhalv10005333m.g Thhalv10019508m.g Thhalv10009779m.g Thhalv10028766m.g Thhalv10024349m.g Thhalv10020732m.g Thhalv10026074m.g Thhalv10006714m.g Thhalv10007257m.g Thhalv10022691m.g Thhalv10021761m.g Thhalv10020237m.g Thhalv10003210m.g Thhalv10012217m.g Thhalv10010766m.g Thhalv10027788m.g Thhalv10013077m.g Thhalv10015713m.g Thhalv10007021m.g Thhalv10023448m.g Thhalv10018398m.g Thhalv10001422m.g Thhalv10019626m.g Thhalv10006347m.g Thhalv10010859m.g
Thhalv10029362m.g Thhalv10009022m.g Thhalv10021014m.g Thhalv10005225m.g Thhalv10023829m.g Thhalv10008142m.g Thhalv10017348m.g Thhalv10000322m.g Thhalv10018431m.g Thhalv10012754m.g Thhalv10021148m.g Thhalv10024437m.g Thhalv10019798m.g Thhalv10016904m.g Thhalv10027703m.g Thhalv10026936m.g Thhalv10006481m.g Thhalv10026198m.g Thhalv10016124m.g Thhalv10026344m.g Thhalv10008630m.g Thhalv10019526m.g Thhalv10027443m.g Thhalv10008947m.g Thhalv10022854m.g
Thhalv10024049m.g Thhalv10013913m.g Thhalv10022848m.g Thhalv10018202m.g Thhalv10024167m.g Thhalv10004602m.g Thhalv10018177m.g Thhalv10002761m.g Thhalv10016361m.g Thhalv10023668m.g Thhalv10004409m.g Thhalv10005565m.g Thhalv10015696m.g Thhalv10006118m.g Thhalv10006019m.g Thhalv10020247m.g Thhalv10016957m.g Thhalv10002769m.g Thhalv10003954m.g Thhalv10002397m.g Thhalv10028894m.g Thhalv10007276m.g Thhalv10014886m.g Thhalv10007704m.g Thhalv10011556m.g
Thhalv10015145m.g Thhalv10012195m.g Thhalv10013294m.g Thhalv10005888m.g Thhalv10017829m.g Thhalv10014127m.g Thhalv10027976m.g Thhalv10018126m.g Thhalv10008312m.g Thhalv10004060m.g Thhalv10012074m.g Thhalv10026912m.g Thhalv10027005m.g Thhalv10028740m.g Thhalv10010626m.g Thhalv10022065m.g Thhalv10010357m.g Thhalv10001310m.g Thhalv10005846m.g Thhalv10005778m.g Thhalv10013471m.g Thhalv10000079m.g Thhalv10002439m.g Thhalv10021071m.g Thhalv10004274m.g
Thhalv10005910m.g Thhalv10008905m.g Thhalv10009608m.g Thhalv10012014m.g Thhalv10005061m.g Thhalv10026996m.g Thhalv10013745m.g Thhalv10020317m.g Thhalv10006766m.g Thhalv10023571m.g Thhalv10008783m.g Thhalv10004543m.g Thhalv10014931m.g Thhalv10018484m.g Thhalv10021422m.g Thhalv10015997m.g Thhalv10029439m.g Thhalv10006850m.g Thhalv10017803m.g Thhalv10000997m.g Thhalv10023010m.g Thhalv10005667m.g Thhalv10011834m.g Thhalv10012860m.g Thhalv10014684m.g
Thhalv10007778m.g Thhalv10018743m.g Thhalv10016751m.g Thhalv10019239m.g Thhalv10005129m.g Thhalv10003108m.g Thhalv10015139m.g Thhalv10005174m.g Thhalv10005228m.g Thhalv10024790m.g Thhalv10000750m.g Thhalv10029324m.g Thhalv10018504m.g Thhalv10018990m.g Thhalv10010860m.g Thhalv10011972m.g Thhalv10019730m.g Thhalv10008917m.g Thhalv10002526m.g Thhalv10025934m.g Thhalv10018022m.g Thhalv10026589m.g Thhalv10024407m.g Thhalv10026033m.g Thhalv10029055m.g
Thhalv10021715m.g Thhalv10004421m.g Thhalv10002775m.g Thhalv10005101m.g Thhalv10014863m.g Thhalv10020155m.g Thhalv10017641m.g Thhalv10018852m.g Thhalv10025421m.g Thhalv10013786m.g Thhalv10022390m.g Thhalv10013291m.g Thhalv10015036m.g Thhalv10016002m.g Thhalv10028759m.g Thhalv10027931m.g Thhalv10015162m.g Thhalv10027597m.g Thhalv10018565m.g Thhalv10029523m.g Thhalv10020828m.g Thhalv10003989m.g Thhalv10006246m.g Thhalv10027643m.g Thhalv10002503m.g
Thhalv10017243m.g Thhalv10019726m.g Thhalv10020481m.g Thhalv10017551m.g Thhalv10026442m.g Thhalv10019039m.g Thhalv10004661m.g Thhalv10000128m.g Thhalv10001000m.g Thhalv10021524m.g Thhalv10002461m.g Thhalv10009074m.g Thhalv10006200m.g Thhalv10017843m.g Thhalv10009215m.g Thhalv10023971m.g Thhalv10006316m.g Thhalv10012791m.g Thhalv10018300m.g Thhalv10001574m.g Thhalv10020326m.g Thhalv10004922m.g Thhalv10013013m.g Thhalv10011774m.g Thhalv10013280m.g
Thhalv10013923m.g Thhalv10010121m.g Thhalv10015495m.g Thhalv10016025m.g Thhalv10013841m.g Thhalv10023857m.g Thhalv10018439m.g Thhalv10010781m.g Thhalv10020401m.g Thhalv10001988m.g Thhalv10025911m.g Thhalv10004916m.g Thhalv10024684m.g Thhalv10012780m.g Thhalv10021013m.g Thhalv10021535m.g Thhalv10015674m.g Thhalv10002258m.g Thhalv10014453m.g Thhalv10019449m.g Thhalv10012288m.g Thhalv10028571m.g Thhalv10024703m.g Thhalv10008865m.g Thhalv10011482m.g
Thhalv10011201m.g Thhalv10001776m.g Thhalv10010169m.g Thhalv10004262m.g Thhalv10015983m.g Thhalv10006565m.g Thhalv10027632m.g Thhalv10020987m.g Thhalv10025756m.g Thhalv10016319m.g Thhalv10020094m.g Thhalv10020445m.g Thhalv10003670m.g Thhalv10028252m.g Thhalv10018674m.g Thhalv10017712m.g Thhalv10013288m.g Thhalv10012643m.g Thhalv10012841m.g Thhalv10004305m.g Thhalv10017725m.g Thhalv10020793m.g Thhalv10002396m.g Thhalv10026349m.g Thhalv10010381m.g
Thhalv10005008m.g Thhalv10010133m.g Thhalv10019959m.g Thhalv10029416m.g Thhalv10017958m.g Thhalv10012426m.g Thhalv10013735m.g Thhalv10002228m.g Thhalv10010290m.g Thhalv10009991m.g Thhalv10028798m.g Thhalv10028552m.g Thhalv10019425m.g Thhalv10011177m.g Thhalv10008216m.g Thhalv10016308m.g Thhalv10017412m.g Thhalv10015354m.g Thhalv10004606m.g Thhalv10022939m.g Thhalv10006310m.g Thhalv10025118m.g Thhalv10019722m.g Thhalv10011408m.g Thhalv10017351m.g
Thhalv10019926m.g Thhalv10011663m.g Thhalv10026529m.g Thhalv10001185m.g Thhalv10021503m.g Thhalv10017168m.g Thhalv10010108m.g Thhalv10015228m.g Thhalv10007613m.g Thhalv10025799m.g Thhalv10005675m.g Thhalv10014938m.g Thhalv10023397m.g Thhalv10027260m.g Thhalv10028386m.g Thhalv10003991m.g Thhalv10012139m.g Thhalv10028553m.g Thhalv10017859m.g Thhalv10003819m.g Thhalv10015398m.g Thhalv10028176m.g Thhalv10029035m.g Thhalv10029387m.g Thhalv10027147m.g
Thhalv10022506m.g Thhalv10024292m.g Thhalv10006733m.g Thhalv10006755m.g Thhalv10010184m.g Thhalv10005795m.g Thhalv10015197m.g Thhalv10026805m.g Thhalv10021201m.g Thhalv10010632m.g Thhalv10001520m.g Thhalv10026758m.g Thhalv10012777m.g Thhalv10016419m.g Thhalv10001758m.g Thhalv10028503m.g Thhalv10014578m.g Thhalv10018292m.g Thhalv10020781m.g Thhalv10018263m.g Thhalv10008569m.g Thhalv10009304m.g Thhalv10019159m.g Thhalv10016058m.g Thhalv10007198m.g
Thhalv10020114m.g Thhalv10014118m.g Thhalv10012257m.g Thhalv10012758m.g Thhalv10024261m.g Thhalv10027508m.g Thhalv10011182m.g Thhalv10013821m.g Thhalv10007356m.g Thhalv10012000m.g Thhalv10023271m.g Thhalv10020565m.g Thhalv10008646m.g Thhalv10019439m.g Thhalv10014259m.g Thhalv10022359m.g Thhalv10024895m.g Thhalv10018496m.g Thhalv10006647m.g Thhalv10008400m.g Thhalv10016191m.g Thhalv10010177m.g Thhalv10020271m.g Thhalv10021001m.g Thhalv10005806m.g
Thhalv10026906m.g Thhalv10024539m.g Thhalv10023796m.g Thhalv10025463m.g Thhalv10020466m.g Thhalv10007228m.g Thhalv10025360m.g Thhalv10004737m.g Thhalv10021737m.g Thhalv10019141m.g Thhalv10004041m.g Thhalv10008687m.g Thhalv10024600m.g Thhalv10006579m.g Thhalv10023731m.g Thhalv10017751m.g Thhalv10010269m.g Thhalv10009551m.g Thhalv10025441m.g Thhalv10027830m.g Thhalv10015571m.g Thhalv10003540m.g Thhalv10022704m.g Thhalv10021293m.g Thhalv10009972m.g
Thhalv10025468m.g Thhalv10023893m.g Thhalv10013726m.g Thhalv10017834m.g Thhalv10024038m.g Thhalv10007630m.g Thhalv10022237m.g Thhalv10019260m.g Thhalv10025255m.g Thhalv10027006m.g Thhalv10008044m.g Thhalv10015295m.g Thhalv10003926m.g Thhalv10029525m.g Thhalv10006758m.g Thhalv10008062m.g Thhalv10029436m.g Thhalv10021442m.g Thhalv10013054m.g Thhalv10019385m.g Thhalv10011142m.g Thhalv10026109m.g Thhalv10003027m.g Thhalv10004654m.g Thhalv10012672m.g
Thhalv10007197m.g Thhalv10029409m.g Thhalv10018415m.g Thhalv10007191m.g Thhalv10021600m.g Thhalv10006862m.g Thhalv10016249m.g Thhalv10024908m.g Thhalv10028846m.g Thhalv10005426m.g Thhalv10019076m.g Thhalv10005367m.g Thhalv10025099m.g Thhalv10020035m.g Thhalv10008420m.g Thhalv10019898m.g Thhalv10003007m.g Thhalv10028795m.g Thhalv10002004m.g Thhalv10001481m.g Thhalv10001929m.g Thhalv10028548m.g Thhalv10012242m.g Thhalv10010388m.g Thhalv10000567m.g
Thhalv10024079m.g Thhalv10014700m.g Thhalv10000358m.g Thhalv10003653m.g Thhalv10007718m.g Thhalv10024382m.g Thhalv10003395m.g Thhalv10017917m.g Thhalv10013019m.g Thhalv10007124m.g Thhalv10018847m.g Thhalv10020074m.g Thhalv10027659m.g Thhalv10012600m.g Thhalv10023839m.g Thhalv10020196m.g Thhalv10020679m.g Thhalv10027368m.g Thhalv10024934m.g Thhalv10019717m.g Thhalv10004563m.g Thhalv10026298m.g Thhalv10017660m.g Thhalv10027479m.g Thhalv10024675m.g
Thhalv10015296m.g Thhalv10002156m.g Thhalv10006497m.g Thhalv10020527m.g Thhalv10007838m.g Thhalv10024678m.g Thhalv10017203m.g Thhalv10003213m.g Thhalv10005509m.g Thhalv10014506m.g Thhalv10012356m.g Thhalv10015331m.g Thhalv10025848m.g Thhalv10004744m.g Thhalv10004730m.g Thhalv10019591m.g Thhalv10028039m.g Thhalv10023800m.g Thhalv10004868m.g Thhalv10012681m.g Thhalv10008812m.g Thhalv10029075m.g Thhalv10000084m.g Thhalv10005378m.g Thhalv10025596m.g
Thhalv10009965m.g Thhalv10028003m.g Thhalv10003398m.g Thhalv10022375m.g Thhalv10021494m.g Thhalv10024119m.g Thhalv10003454m.g Thhalv10027239m.g Thhalv10014008m.g Thhalv10012954m.g Thhalv10019985m.g Thhalv10015750m.g Thhalv10002377m.g Thhalv10020902m.g Thhalv10027087m.g Thhalv10018006m.g Thhalv10000464m.g Thhalv10027991m.g Thhalv10015353m.g Thhalv10019750m.g Thhalv10024108m.g Thhalv10029398m.g Thhalv10023384m.g Thhalv10002082m.g Thhalv10001126m.g
Thhalv10011323m.g Thhalv10020577m.g Thhalv10002071m.g Thhalv10014872m.g Thhalv10008170m.g Thhalv10016524m.g Thhalv10000432m.g Thhalv10027300m.g Thhalv10018477m.g Thhalv10009878m.g Thhalv10021595m.g Thhalv10011644m.g Thhalv10025644m.g Thhalv10020984m.g Thhalv10003831m.g Thhalv10019690m.g Thhalv10025914m.g Thhalv10009093m.g Thhalv10024212m.g Thhalv10021004m.g Thhalv10010801m.g Thhalv10027749m.g Thhalv10001062m.g Thhalv10015333m.g Thhalv10005677m.g
Thhalv10010909m.g Thhalv10006989m.g Thhalv10003410m.g Thhalv10000783m.g Thhalv10021279m.g Thhalv10029290m.g Thhalv10014154m.g Thhalv10029085m.g Thhalv10026522m.g Thhalv10011086m.g Thhalv10000985m.g Thhalv10021328m.g Thhalv10027878m.g Thhalv10023666m.g Thhalv10002463m.g Thhalv10021017m.g Thhalv10015070m.g Thhalv10007271m.g Thhalv10027051m.g Thhalv10003290m.g Thhalv10019184m.g Thhalv10002151m.g Thhalv10012685m.g Thhalv10000651m.g Thhalv10005164m.g
Thhalv10003325m.g Thhalv10027845m.g Thhalv10011838m.g Thhalv10023791m.g Thhalv10024716m.g Thhalv10026010m.g Thhalv10024952m.g Thhalv10011124m.g Thhalv10024381m.g Thhalv10014054m.g Thhalv10004660m.g Thhalv10001419m.g Thhalv10015245m.g Thhalv10023430m.g Thhalv10013824m.g Thhalv10028879m.g Thhalv10000480m.g Thhalv10026899m.g Thhalv10006945m.g Thhalv10010278m.g Thhalv10002385m.g Thhalv10001340m.g Thhalv10010496m.g Thhalv10003237m.g Thhalv10018585m.g
Thhalv10013044m.g Thhalv10000029m.g Thhalv10016400m.g Thhalv10005266m.g Thhalv10006618m.g Thhalv10000004m.g Thhalv10018401m.g Thhalv10018786m.g Thhalv10012566m.g Thhalv10009060m.g Thhalv10029365m.g Thhalv10023903m.g Thhalv10019714m.g Thhalv10005626m.g Thhalv10015422m.g Thhalv10004970m.g Thhalv10002051m.g Thhalv10022904m.g Thhalv10018712m.g Thhalv10026312m.g Thhalv10012953m.g Thhalv10019949m.g Thhalv10009082m.g Thhalv10022913m.g Thhalv10012836m.g
Thhalv10014456m.g Thhalv10010403m.g Thhalv10027567m.g Thhalv10020086m.g Thhalv10000769m.g Thhalv10028983m.g Thhalv10016292m.g Thhalv10014025m.g Thhalv10013920m.g Thhalv10006461m.g Thhalv10021482m.g Thhalv10011153m.g Thhalv10019978m.g Thhalv10003011m.g Thhalv10026050m.g Thhalv10007970m.g Thhalv10029483m.g Thhalv10016196m.g Thhalv10017844m.g Thhalv10020079m.g Thhalv10003268m.g Thhalv10022231m.g Thhalv10005118m.g Thhalv10024359m.g Thhalv10016462m.g
Thhalv10013672m.g Thhalv10005597m.g Thhalv10003882m.g Thhalv10008935m.g Thhalv10024728m.g Thhalv10028844m.g Thhalv10022383m.g Thhalv10026248m.g Thhalv10008523m.g Thhalv10028474m.g Thhalv10012532m.g Thhalv10029017m.g Thhalv10014183m.g Thhalv10010213m.g Thhalv10026211m.g Thhalv10029446m.g Thhalv10007788m.g Thhalv10016718m.g Thhalv10024133m.g Thhalv10027404m.g Thhalv10005277m.g Thhalv10001801m.g Thhalv10001299m.g Thhalv10020720m.g Thhalv10002634m.g
Thhalv10019856m.g Thhalv10000293m.g Thhalv10008985m.g Thhalv10021823m.g Thhalv10023792m.g Thhalv10005287m.g Thhalv10007920m.g Thhalv10011677m.g Thhalv10003065m.g Thhalv10011025m.g Thhalv10021660m.g Thhalv10003877m.g Thhalv10013485m.g Thhalv10007821m.g Thhalv10009705m.g Thhalv10017196m.g Thhalv10019634m.g Thhalv10014922m.g Thhalv10017013m.g Thhalv10026775m.g Thhalv10017952m.g Thhalv10003947m.g Thhalv10010127m.g Thhalv10012496m.g Thhalv10018708m.g
Thhalv10018559m.g Thhalv10008411m.g Thhalv10021399m.g Thhalv10025487m.g Thhalv10000857m.g Thhalv10022890m.g Thhalv10028784m.g Thhalv10006399m.g Thhalv10016728m.g Thhalv10014510m.g Thhalv10007069m.g Thhalv10010466m.g Thhalv10027779m.g Thhalv10009922m.g Thhalv10010262m.g Thhalv10011668m.g Thhalv10001516m.g Thhalv10011141m.g Thhalv10004537m.g Thhalv10028602m.g Thhalv10013503m.g Thhalv10003371m.g Thhalv10026348m.g Thhalv10015052m.g Thhalv10025445m.g
Thhalv10002622m.g Thhalv10005504m.g Thhalv10024735m.g Thhalv10025023m.g Thhalv10024153m.g Thhalv10002040m.g Thhalv10024043m.g Thhalv10015492m.g Thhalv10016089m.g Thhalv10016597m.g Thhalv10002914m.g Thhalv10028429m.g Thhalv10004256m.g Thhalv10020324m.g Thhalv10001489m.g Thhalv10007558m.g Thhalv10021997m.g Thhalv10002841m.g Thhalv10001154m.g Thhalv10020727m.g Thhalv10010091m.g Thhalv10005297m.g Thhalv10022660m.g Thhalv10001026m.g Thhalv10024198m.g
Thhalv10008433m.g Thhalv10020854m.g Thhalv10017363m.g Thhalv10023239m.g Thhalv10006709m.g Thhalv10016023m.g Thhalv10001053m.g Thhalv10005531m.g Thhalv10007655m.g Thhalv10021871m.g Thhalv10028618m.g Thhalv10005148m.g Thhalv10006774m.g Thhalv10008703m.g Thhalv10027821m.g Thhalv10018462m.g Thhalv10012151m.g Thhalv10001165m.g Thhalv10024981m.g Thhalv10023224m.g Thhalv10021425m.g Thhalv10021667m.g Thhalv10010031m.g Thhalv10029417m.g Thhalv10001421m.g
Thhalv10028897m.g Thhalv10020943m.g Thhalv10014351m.g Thhalv10016260m.g Thhalv10010043m.g Thhalv10019667m.g Thhalv10001359m.g Thhalv10002888m.g Thhalv10018932m.g Thhalv10029253m.g Thhalv10016021m.g Thhalv10022842m.g Thhalv10000143m.g Thhalv10008209m.g Thhalv10013445m.g Thhalv10004220m.g Thhalv10019478m.g Thhalv10012984m.g Thhalv10023873m.g Thhalv10016041m.g Thhalv10019663m.g Thhalv10026122m.g Thhalv10001869m.g Thhalv10009162m.g Thhalv10012188m.g
Thhalv10018450m.g Thhalv10007230m.g Thhalv10007679m.g Thhalv10014622m.g Thhalv10022519m.g Thhalv10021977m.g Thhalv10009662m.g Thhalv10005895m.g Thhalv10004509m.g Thhalv10001625m.g Thhalv10025129m.g Thhalv10007597m.g Thhalv10022463m.g Thhalv10024056m.g Thhalv10019048m.g Thhalv10027940m.g Thhalv10004795m.g Thhalv10021103m.g Thhalv10025026m.g Thhalv10017991m.g Thhalv10018460m.g Thhalv10008030m.g Thhalv10003170m.g Thhalv10019060m.g Thhalv10008791m.g
Thhalv10013983m.g Thhalv10007578m.g Thhalv10004786m.g Thhalv10014252m.g Thhalv10011693m.g Thhalv10005060m.g Thhalv10023376m.g Thhalv10029020m.g Thhalv10018219m.g Thhalv10024392m.g Thhalv10020257m.g Thhalv10018506m.g Thhalv10029427m.g Thhalv10012389m.g Thhalv10013795m.g Thhalv10003728m.g Thhalv10018337m.g Thhalv10023616m.g Thhalv10028453m.g Thhalv10014591m.g Thhalv10028269m.g Thhalv10024105m.g Thhalv10024988m.g Thhalv10027129m.g Thhalv10006192m.g
Thhalv10011544m.g Thhalv10014573m.g Thhalv10017083m.g Thhalv10005109m.g Thhalv10009245m.g Thhalv10011254m.g Thhalv10012159m.g Thhalv10003003m.g Thhalv10022249m.g Thhalv10027421m.g Thhalv10016214m.g Thhalv10016531m.g Thhalv10023672m.g Thhalv10006070m.g Thhalv10011870m.g Thhalv10003764m.g Thhalv10007848m.g Thhalv10027714m.g Thhalv10029039m.g Thhalv10026292m.g Thhalv10010440m.g Thhalv10012956m.g Thhalv10020432m.g Thhalv10010885m.g Thhalv10016585m.g
Thhalv10015912m.g Thhalv10012485m.g Thhalv10006963m.g Thhalv10008987m.g Thhalv10020300m.g Thhalv10004498m.g Thhalv10002714m.g Thhalv10004489m.g Thhalv10000249m.g Thhalv10007950m.g Thhalv10002837m.g Thhalv10027981m.g Thhalv10007631m.g Thhalv10027621m.g Thhalv10000486m.g Thhalv10016733m.g Thhalv10003902m.g Thhalv10019360m.g Thhalv10025981m.g Thhalv10003050m.g Thhalv10008043m.g Thhalv10015175m.g Thhalv10010665m.g Thhalv10022561m.g Thhalv10013842m.g
Thhalv10008143m.g Thhalv10005798m.g Thhalv10008770m.g Thhalv10023803m.g Thhalv10021502m.g Thhalv10013733m.g Thhalv10022767m.g Thhalv10019115m.g Thhalv10018341m.g Thhalv10024970m.g Thhalv10019403m.g Thhalv10010219m.g Thhalv10016444m.g Thhalv10020942m.g Thhalv10023021m.g Thhalv10005190m.g Thhalv10020824m.g Thhalv10017855m.g Thhalv10017140m.g Thhalv10024667m.g Thhalv10023094m.g Thhalv10000596m.g Thhalv10008115m.g Thhalv10004554m.g Thhalv10025901m.g
Thhalv10015486m.g Thhalv10004249m.g Thhalv10020396m.g Thhalv10014122m.g Thhalv10027846m.g Thhalv10009396m.g Thhalv10001128m.g Thhalv10004759m.g Thhalv10018513m.g Thhalv10017959m.g Thhalv10028185m.g Thhalv10024569m.g Thhalv10008091m.g Thhalv10002320m.g Thhalv10005957m.g Thhalv10024820m.g Thhalv10008126m.g Thhalv10025088m.g Thhalv10014144m.g Thhalv10028639m.g Thhalv10024694m.g Thhalv10003732m.g Thhalv10002741m.g Thhalv10008358m.g Thhalv10004779m.g
Thhalv10026829m.g Thhalv10012992m.g Thhalv10017396m.g Thhalv10009668m.g Thhalv10025184m.g Thhalv10011748m.g Thhalv10022579m.g Thhalv10002956m.g Thhalv10007938m.g Thhalv10015563m.g Thhalv10015329m.g Thhalv10025874m.g Thhalv10018441m.g Thhalv10006395m.g Thhalv10029233m.g Thhalv10009036m.g
